PpGpp biosynthesis in Cryptosporangium aurantiacum

Class: Purine metabolism. Proteins placed by automatic annotation (unreviewed entries).

Sub-pathway: ppGpp from GTP
Step 1 of 2: GTP diphosphokinase (EC 2.7.6.5). Genes: SAMN05443668_11188 (A0A1M7RFV1)
  GTP + ATP = guanosine 3'-diphosphate 5'-triphosphate + AMP [RHEA:22088]
